Organism: Pseudocnuella soli 17J28-1, genome GCF_004347775.1 (Bacteroidota); 7 of 16 orthologous groups of one pathway present.

- RpoA, DNA-directed RNA polymerase, alpha subunit/40 kD subunit (COG0202): EPD17_RS09820 (WP_114236887.1, 333 aa)
- RpoB, DNA-directed RNA polymerase, beta subunit/140 kD subunit (COG0085): EPD17_RS16805 (WP_114234999.1, 1267 aa)
- RpoC, DNA-directed RNA polymerase, beta' subunit/160 kD subunit (COG0086): EPD17_RS16690 (WP_114235021.1, 1429 aa)
- RpoD, DNA-directed RNA polymerase, sigma subunit (sigma70/sigma32) (COG0568): EPD17_RS13615 (WP_073041057.1, 285 aa), EPD17_RS19530 (WP_114236422.1, 290 aa)
- RpoE, DNA-directed RNA polymerase specialized sigma subunit, sigma24 family (COG1595): EPD17_RS00850 (WP_114235667.1, 182 aa), EPD17_RS01185 (WP_165929481.1, 197 aa), EPD17_RS01775 (WP_240040705.1, 248 aa), EPD17_RS05090 (WP_132052314.1, 182 aa), EPD17_RS05410 (WP_114237284.1, 161 aa), EPD17_RS05845 (WP_114236591.1, 159 aa), EPD17_RS06420 (WP_114236668.1, 192 aa), EPD17_RS07995 (WP_132053277.1, 188 aa), EPD17_RS08305 (WP_240040778.1, 180 aa), EPD17_RS09465 (WP_162303867.1, 188 aa), EPD17_RS12765 (WP_240040611.1, 167 aa), EPD17_RS13135 (WP_240040619.1, 194 aa), EPD17_RS13905 (WP_114233731.1, 188 aa), EPD17_RS14010 (WP_132055175.1, 187 aa), EPD17_RS15295 (WP_132055485.1, 167 aa), EPD17_RS16150 (WP_240040646.1, 192 aa), EPD17_RS16945 (WP_132055735.1, 188 aa), EPD17_RS17595 (WP_114234851.1, 193 aa)
- RpoN, DNA-directed RNA polymerase specialized sigma subunit, sigma54 homolog (COG1508): EPD17_RS02140 (WP_114234757.1, 497 aa), EPD17_RS18405 (WP_114235528.1, 473 aa)
- RPB9, DNA-directed RNA polymerase, subunit M/Transcription elongation factor TFIIS (COG1594): EPD17_RS16515 (WP_132055679.1, 201 aa)
Not found in this genome: RpoE (COG3343), RpoEps (COG5503), RpoF (COG1460), RpoZ (COG1758), FliA (COG1191), RPB5 (COG2012), RPB7 (COG1095), RPB11 (COG1761), RPC10 (COG1996)

Pathway or system: RNA polymerase.
